Phenylalanine, tyrosine and tryptophan biosynthesis - Paucilactobacillus hokkaidonensis
KEGG pathway lho00400
Organism: Paucilactobacillus hokkaidonensis (Prokaryotes > Bacteria > Bacilli > Paucilactobacillus)
The steps and any description are KEGG's general ones. This genome's genes are matched to them by orthology.
Only part of this genome's gene assignments is listed here.
Class: Metabolism > Amino acid metabolism

Tryptophan biosynthesis, chorismate => tryptophan (module M00023, complete in this genome):
Step 1: Chorismate => Anthranilate. Chorismate + Ammonia <=> Anthranilate + Pyruvate + H2O (R00985, EC 4.1.3.27). Catalysed by anthranilate synthase component I: trpE (LOOC260_121370); anthranilate synthase component II: trpG (LOOC260_121360). Alternatively: Chorismate + L-Glutamine <=> Anthranilate + Pyruvate + L-Glutamate (R00986, EC 4.1.3.27). Catalysed by anthranilate synthase component I: trpE; anthranilate synthase component II: trpG.
Step 2: Anthranilate <=> N-(5-Phospho-D-ribosyl)anthranilate. N-(5-Phospho-D-ribosyl)anthranilate + Diphosphate <=> Anthranilate + 5-Phospho-alpha-D-ribose 1-diphosphate (R01073, EC 2.4.2.18). Catalysed by anthranilate phosphoribosyltransferase: trpD (LOOC260_121340).
Step 3: N-(5-Phospho-D-ribosyl)anthranilate <=> 1-(2-Carboxyphenylamino)-1-deoxy-D-ribulose 5-phosphate (R03509, EC 5.3.1.24). Catalysed by phosphoribosylanthranilate isomerase: trpF (LOOC260_121320).
Step 4: 1-(2-Carboxyphenylamino)-1-deoxy-D-ribulose 5-phosphate <=> Indoleglycerol phosphate. 1-(2-Carboxyphenylamino)-1-deoxy-D-ribulose 5-phosphate <=> Indoleglycerol phosphate + CO2 + H2O (R03508, EC 4.1.1.48). Catalysed by indole-3-glycerol phosphate synthase: trpC (LOOC260_121330).
Step 5: Indoleglycerol phosphate <=> L-Tryptophan. L-Serine + Indoleglycerol phosphate <=> L-Tryptophan + D-Glyceraldehyde 3-phosphate + H2O (R02722, EC 4.2.1.20). Catalysed by tryptophan synthase alpha chain: trpA (LOOC260_121300); tryptophan synthase beta chain: trpB (LOOC260_121310).

Shikimate pathway, phosphoenolpyruvate + erythrose-4P => chorismate (module M00022, partly present):
Step 1: Phosphoenolpyruvate + D-Erythrose 4-phosphate => 2-Dehydro-3-deoxy-D-arabino-heptonate 7-phosphate. Phosphoenolpyruvate + D-Erythrose 4-phosphate + H2O <=> 2-Dehydro-3-deoxy-D-arabino-heptonate 7-phosphate + Orthophosphate (R01826, EC 2.5.1.54). Catalysed by 3-deoxy-7-phosphoheptulonate synthase: aroF (LOOC260_120140).
Step 2: 2-Dehydro-3-deoxy-D-arabino-heptonate 7-phosphate => 3-Dehydroquinate. 2-Dehydro-3-deoxy-D-arabino-heptonate 7-phosphate <=> 3-Dehydroquinate + Orthophosphate (R03083, EC 4.2.3.4). Catalysed by 3-dehydroquinate synthase: aroB (LOOC260_120130).
Step 3: 3-Dehydroquinate <=> 3-Dehydroshikimate. 3-Dehydroquinate <=> 3-Dehydroshikimate + H2O (R03084, EC 4.2.1.10). Catalysed by 3-dehydroquinate dehydratase I: aroD (LOOC260_120170).
Step 4: 3-Dehydroshikimate <=> Shikimate. Reaction R02413.
Step 5: Shikimate => Shikimate 3-phosphate. ATP + Shikimate <=> ADP + Shikimate 3-phosphate (R02412, EC 2.7.1.71). Catalysed by shikimate kinase: aroK (LOOC260_120090).
Step 6: Shikimate 3-phosphate <=> 5-O-(1-Carboxyvinyl)-3-phosphoshikimate. Phosphoenolpyruvate + Shikimate 3-phosphate <=> Orthophosphate + 5-O-(1-Carboxyvinyl)-3-phosphoshikimate (R03460, EC 2.5.1.19). Catalysed by 3-phosphoshikimate 1-carboxyvinyltransferase: aroA (LOOC260_120110).
Step 7: 5-O-(1-Carboxyvinyl)-3-phosphoshikimate => Chorismate. 5-O-(1-Carboxyvinyl)-3-phosphoshikimate <=> Chorismate + Orthophosphate (R01714, EC 4.2.3.5). Catalysed by chorismate synthase: aroC (LOOC260_120120).

Further reactions:
- Phenylpyruvate <=> L-Phenylalanine. L-Phenylalanine + 2-Oxoglutarate <=> Phenylpyruvate + L-Glutamate (R00694, EC 2.6.1.9). Catalysed by histidinol-phosphate aminotransferase: hisC (LOOC260_121460).
- Prephenate <=> 3-(4-Hydroxyphenyl)pyruvate. Prephenate + NAD+ <=> 3-(4-Hydroxyphenyl)pyruvate + CO2 + NADH + H+ (R01728, EC 1.3.1.12). Catalysed by prephenate dehydrogenase: LOOC260_120100.
- 3-(4-Hydroxyphenyl)pyruvate <=> L-Tyrosine. L-Tyrosine + 2-Oxoglutarate <=> 3-(4-Hydroxyphenyl)pyruvate + L-Glutamate (R00734, EC 2.6.1.9). Catalysed by histidinol-phosphate aminotransferase: hisC.
- Indoleglycerol phosphate <=> Indole. Indoleglycerol phosphate <=> Indole + D-Glyceraldehyde 3-phosphate (R02340, EC 4.2.1.20). Catalysed by tryptophan synthase alpha chain: trpA; tryptophan synthase beta chain: trpB.
- Indole => L-Tryptophan. L-Serine + Indole <=> L-Tryptophan + H2O (R00674, EC 4.2.1.20). Catalysed by tryptophan synthase alpha chain: trpA; tryptophan synthase beta chain: trpB.

Modules complete in this genome:
- Tryptophan biosynthesis, chorismate => tryptophan (M00023)
